HK3: predicted functional interactions
Reactome functional interaction network. Organism: Homo sapiens.

HK3 has a predicted functional interaction (classifier score) with HK1 (0.98), HK2 (0.98), HKDC1 (0.98).